L-proline degradation into L-glutamate in Penicillium griseofulvum

Class: Amino-acid degradation. Proteins placed by automatic annotation (unreviewed entries).

Sub-pathway: L-glutamate from L-proline
Step 2 of 2: L-glutamate gamma-semialdehyde dehydrogenase (EC 1.2.1.88). Genes: PGRI_041000 (A0A135L8A0), PGRI_020130 (A0A135LGS8), PGRI_080300 (A0A135LUX5)
  L-glutamate 5-semialdehyde + NAD(+) + H2O = L-glutamate + NADH + 2 H(+) [RHEA:30235]
